ATP-dependent chromatin remodeling - Mesitornis unicolor (brown roatelo)
KEGG pathway mui03082
Organism: Mesitornis unicolor (brown roatelo) (Eukaryotes > Animals > Birds > other Neoaves)
Projected from a reference pathway through KEGG orthologs, so not all of it need apply to this organism.
Class: Genetic Information Processing > Chromosome

Genes:
* 104542464: SWI/SNF-related matrix-associated actin-dependent regulator of chromatin subfamily A member 5 [K11654; EC 5.6.2.-]
* BAZ1A (104533760): bromodomain adjacent to zinc finger domain protein 1A [K11655]
* BAZ1B (104536611): tyrosine-protein kinase BAZ1B [K11658]
* BAZ2B (104542970): bromodomain adjacent to zinc finger domain protein 2B [K26167]
* CHRAC1 (104535283): chromatin accessibility complex protein 1 [K11656]
* POLE3 (104543614): DNA polymerase epsilon subunit 3 [K02326; EC 2.7.7.7]
* RSF1 (104543476): remodeling and spacing factor 1 [K11657]
* 104544438: probable global transcription activator SNF2L1 [K11727; EC 5.6.2.-]
* BPTF (104541051): nucleosome-remodeling factor subunit BPTF [K11728]
* RBBP4 (104544439): histone-binding protein RBBP4 [K10752]
* RBBP7 (104534451): histone-binding protein RBBP7 [K11659]
* CECR2 (104543156): cat eye syndrome critical region protein 2 [K25830]
* CHD4 (104533733): chromodomain-helicase-DNA-binding protein 4 [K11643; EC 5.6.2.-]
* HDAC1 (104534736): histone deacetylase 1 [K06067; EC 3.5.1.98]
* HDAC2 (104542622): histone deacetylase 2 [K06067; EC 3.5.1.98]
* MBD3 (104546064): methyl-CpG-binding domain protein 3 [K11591]
* MTA3 (104540730): metastasis-associated protein MTA3 [K11660]
* MTA1 (104546983): metastasis-associated protein MTA1 [K11660]
* GATAD2A (104535349): transcriptional repressor p66-alpha [K23194]
* PHF6 (104534362): PHD finger protein 6 isoform X1 [K23310]
* CDK2AP1 (104538364): cyclin-dependent kinase 2-associated protein 1 isoform X1 [K26454]
* 104544442: probable global transcription activator SNF2L2 [K11647; EC 5.6.2.-]
* SMARCB1 (104534953): SWI/SNF-related matrix-associated actin-dependent regulator of chromatin subfamily B member 1 [K11648]
* SMARCD1 (104539795): SWI/SNF-related matrix-associated actin-dependent regulator of chromatin subfamily D member 1 [K11650]
* SMARCD2 (104540477): SWI/SNF-related matrix-associated actin-dependent regulator of chromatin subfamily D member 2 [K11650]
* SMARCD3 (104548632): SWI/SNF-related matrix-associated actin-dependent regulator of chromatin subfamily D member 3 [K11650]
* SMARCE1 (104542471): SWI/SNF-related matrix-associated actin-dependent regulator of chromatin subfamily E member 1 [K11651]
* 104535615: actin, cytoplasmic type 5 isoform X1 [K05692]
* 104539636: LOW QUALITY PROTEIN: actin, cytoplasmic 1-like [K05692]
* 104538689: actin, cytoplasmic 1-like [K05692]
* ACTL6A (104546201): actin-like protein 6A [K11340]
* BCL7A (104535256): B-cell CLL/lymphoma 7 protein family member A [K25605]
* BCL7B (104533519): B-cell CLL/lymphoma 7 protein family member B [K25605]
* SS18L1 (104539781): calcium-responsive transactivator [K15623]
* SS18 (104535043): protein SSXT [K15623]
* ARID1A (104545963): AT-rich interactive domain-containing protein 1A [K11653]
* ARID2 (104545485): AT-rich interactive domain-containing protein 2 [K11765]
* BRD7 (104546912): bromodomain-containing protein 7 [K11723]
* PHF10 (104547060): LOW QUALITY PROTEIN: PHD finger protein 10 [K22197]
* BRD9 (104545127): bromodomain-containing protein 9 [K22184]
* BICRAL (104536236): GLTSCR1-like protein [K25613]
* INO80C (104548150): LOW QUALITY PROTEIN: INO80 complex subunit C [K11667]
* INO80D (104534814): INO80 complex subunit D [K11668]
* NFRKB (104543259): nuclear factor related to kappa-B-binding protein [K11671]
* UCHL5 (104545042): ubiquitin carboxyl-terminal hydrolase isozyme L5 [K05610; EC 3.4.19.12]
* RUVBL1 (104541780): ruvB-like 1 [K04499; EC 5.6.2.4]
* ACTR5 (104534184): actin-related protein 5 [K11672]
* ACTR8 (104533870): actin-related protein 8 [K11673]
* DMAP1 (104533459): DNA methyltransferase 1-associated protein 1 [K11324]
* YEATS4 (104534196): YEATS domain-containing protein 4 [K11341]
* 104544009: histone H2A type 2-C-like [K11251]
* 104540441: histone H2A-like [K11251]
* 104545825: histone H2A type 2-C-like [K11251]
* 104547221: core histone macro-H2A.1 isoform X1 [K11251]
* 104534666: histone H2A [K11251]
* 104535168: histone H2A.Z [K11251]
* 104536948: histone H2A.V-like [K11251]
* 104538178: core histone macro-H2A.2 isoform X1 [K11251]
* 104537720: histone H2A-like [K11251]
* 104543670: histone H2A.J [K11251]
* ACTR6 (104544316): actin-related protein 6 [K11662]
* EP400 (104543695): E1A-binding protein p400 [K11320; EC 5.6.2.-]
* 104541067: mortality factor 4-like protein 1 [K11339]
* MRGBP (104533593): MRG/MORF4L-binding protein [K11343]
* BRD8 (104542697): bromodomain-containing protein 8 [K11321]
* ING3 (104537154): inhibitor of growth protein 3 [K11319]
* EPC1 (104544330): enhancer of polycomb homolog 1 isoform X1 [K11322]
* EPC2 (104541013): enhancer of polycomb homolog 2 [K11322]
* MEAF6 (104538084): chromatin modification-related protein MEAF6 [K11344]
